# Cell cycle organisation > mitosis and meiosis > sister chromatid separation > cohesin loading > SCC2-SCC4 adherin complex

Organism: Petunia axillaris
Source: MapMan bin assignment (PLAZA 5.0)

Cell cycle organisation > mitosis and meiosis > sister chromatid separation > cohesin loading > SCC2-SCC4 adherin complex > adherin (SCC2) (1):
Peaxi162Scf00451g00326

Cell cycle organisation > mitosis and meiosis > sister chromatid separation > cohesin loading > SCC2-SCC4 adherin complex > adherin (SCC4) (1):
Peaxi162Scf00293g00816

Identifier: 13.3.4.2.1
Parent bin: Cell cycle organisation > mitosis and meiosis > sister chromatid separation > cohesin loading
Child terms with annotated genes: Cell cycle organisation > mitosis and meiosis > sister chromatid separation > cohesin loading > SCC2-SCC4 adherin complex > adherin (SCC2) (1); Cell cycle organisation > mitosis and meiosis > sister chromatid separation > cohesin loading > SCC2-SCC4 adherin complex > adherin (SCC4) (1)
